Pentose and glucuronate interconversion in Krasilnikoviella flava

Class: Carbohydrate metabolism. Proteins placed by automatic annotation (unreviewed entries).

Member: glucuronate isomerase (EC 5.3.1.12). Genes: SAMN04324258_3266 (A0A1T5LEJ9)
  D-glucuronate = D-fructuronate [RHEA:13049]
Member: mannonate dehydratase (EC 4.2.1.8). Genes: uxuA (SAMN04324258_3267, A0A1T5LEB2)
  D-mannonate = 2-dehydro-3-deoxy-D-gluconate + H2O [RHEA:20097]
